Alanine and Aspartate Metabolism in Pseudomonas taeanensis MS 3
Subsystem of EMBL GEMs Pseudomonas taeanensis MS 3, a genome-scale metabolic model of Pseudomonas taeanensis MS 3. It holds 10 reactions and 20 genes.
The model file names no subsystems; reactions are grouped by the subsystem or pathway that their identifiers have in BiGG, VMH, KEGG or MetaCyc, so a group may be only a fragment of its pathway.

1. Alanine racemase (ALAR), EC 5.1.1.1
   L-Alanine ⇌ D-Alanine  (cytosol)
   Genes: WP_025163951.1 or WP_025164329.1

2. D-Amino acid dehydrogenase (DAAD), EC 1.4.99.1
   D-Alanine + FAD + H2O → FADH2 + Ammonium + Pyruvate  (cytosol)
   Genes: WP_025163950.1

3. L-alanine transaminase (ALATA_L), EC 2.6.1.2
   2-Oxoglutarate + L-Alanine ⇌ L-Glutamate + Pyruvate  (cytosol)
   Genes: WP_025163945.1 or WP_025164747.1 or WP_025165722.1 or WP_025167471.1

4. Aspartate transaminase (ASPTA), EC 2.6.1.1
   2-Oxoglutarate + L-Aspartate ⇌ L-Glutamate + Oxaloacetate  (cytosol)
   Genes: WP_025163467.1 or WP_025163945.1 or WP_025164747.1 or WP_025165076.1 or WP_025166488.1 or WP_025166933.1 or WP_025167471.1

5. E L-alanine-alpha-keto acid aminotransferase (ASPTA6), EC 2.6.1.12
   L-Alanine + Oxaloacetate ⇌ L-Aspartate + Pyruvate  (cytosol)
   Genes: WP_025164930.1

6. Asparagine synthase (glutamine-hydrolysing) (ASNS1), EC 6.3.5.4
   L-Aspartate + ATP + L-Glutamine + H2O → AMP + L-Asparagine + L-Glutamate + H+ + Diphosphate  (cytosol)
   Genes: WP_025164553.1 or WP_025165618.1 or WP_025167026.1

7. L-asparaginase (ASNN), EC 3.5.1.38
   L-Asparagine + H2O → L-Aspartate + Ammonium  (cytosol)
   Genes: WP_025163790.1

8. L-aspartate oxidase (ASPO1), EC 1.4.3.2
   L-Aspartate + H2O + O2 → Hydrogen peroxide + Ammonium + Oxaloacetate  (cytosol)
   Genes: WP_025164879.1 or WP_025166073.1

9. L-aspartase (ASPT), EC 4.3.1.1
   L-Aspartate → Fumarate + Ammonium  (cytosol)
   Genes: WP_025163803.1

10. Aspartate semialdehyde dehydrogenase  irreversible (ASADi), EC 1.2.1.11
   4-Phospho-L-aspartate + H+ + NADPH → L-Aspartate 4-semialdehyde + NADP+ + Phosphate  (cytosol)
   Genes: WP_025165519.1

Genes: WP_025163951.1, WP_025164329.1, WP_025163945.1, WP_025164747.1, WP_025165722.1, WP_025167471.1, WP_025165519.1, WP_025163790.1, WP_025164553.1, WP_025165618.1, WP_025167026.1, WP_025164879.1, WP_025166073.1, WP_025163803.1, WP_025163467.1, WP_025165076.1, WP_025166488.1, WP_025166933.1, WP_025164930.1, WP_025163950.1